Protein lipoylation via endogenous pathway in Deinococcus cellulosilyticus NBRC 106333 = KACC 11606

Class: Protein modification. Proteins placed by automatic annotation (unreviewed entries).

Sub-pathway: protein N(6)-(lipoyl)lysine from octanoyl-[acyl-carrier-protein]
Step 1 of 2: lipoyl(octanoyl) transferase (EC 2.3.1.181). Genes: lipB (DC3_46440, A0A511N841)
  octanoyl-[ACP] + L-lysyl-[protein] = N(6)-octanoyl-L-lysyl-[protein] + holo-[ACP] + H(+) [RHEA:17665]
Step 2 of 2: lipoyl synthase (EC 2.8.1.8). Genes: lipA (DC3_46430, A0A511N946)
  [[Fe-S] cluster scaffold protein carrying a second [4Fe-4S](2+) cluster] + N(6)-octanoyl-L-lysyl-[protein] + 2 oxidized [2Fe-2S]-[ferredoxin] + 2 S-adenosyl-L-methionine + 4 H(+) = [[Fe-S] cluster scaffold protein] + N(6)-[(R)-dihydrolipoyl]-L-lysyl-[protein] + 4 Fe(3+) + 2 hydrogen sulfide + 2 5'-deoxyadenosine + 2 L-methionine + 2 reduced [2Fe-2S]-[ferredoxin] [RHEA:16585]
